A KEGG organism pathway
Organism: Ectothiorhodospira haloalkaliphila (Prokaryotes > Bacteria > other Gammaproteobacteria > Ectothiorhodospira)
The steps and any description are KEGG's general ones. This genome's genes are matched to them by orthology.
Only part of this genome's gene assignments is listed here.

Reactions:
- 3-Oxohexanoyl-CoA <=> Butanoyl-CoA + Acetyl-CoA. Acetyl-CoA + Butanoyl-CoA <=> CoA + 3-Oxohexanoyl-CoA (R01177, EC 2.3.1.9). Catalysed by acetyl-CoA C-acetyltransferase: M911_13575.
- Acetoacetyl-CoA <=> Acetyl-CoA. 2 Acetyl-CoA <=> CoA + Acetoacetyl-CoA (R00238, EC 2.3.1.9). Catalysed by acetyl-CoA C-acetyltransferase: M911_13575.
- Hexadecanoic acid <=> Palmitoyl-CoA. ATP + Hexadecanoic acid + CoA <=> AMP + Palmitoyl-CoA + Diphosphate (R01280, EC 6.2.1.3). Catalysed by long-chain-fatty-acid---CoA ligase: M911_01170, M911_15745, M911_15800.
- Oxidized rubredoxin => Reduced rubredoxin. 2 Reduced rubredoxin + NAD+ + H+ <=> 2 Oxidized rubredoxin + NADH (R02000, EC 1.18.1.1). Catalysed by rubredoxin---NAD+ reductase: M911_00990.

The pathway described above: Fatty acid degradation - Ectothiorhodospira haloalkaliphila
KEGG pathway hhc00071
Class: Metabolism > Lipid metabolism

Modules complete in this genome:
- beta-Oxidation, acyl-CoA synthesis (M00086)
